# Pantothenate and CoA biosynthesis - Pseudomonas phytophila
KEGG pathway ppao00770
Organism: Pseudomonas phytophila (Prokaryotes > Bacteria > other Gammaproteobacteria > Pseudomonas)
The steps and any description are KEGG's general ones. This genome's genes are matched to them by orthology.
Class: Metabolism > Metabolism of cofactors and vitamins

Coenzyme A biosynthesis, pantothenate => CoA (module M00120, complete in this genome)
1. Pantothenate => D-4'-Phosphopantothenate. ATP + Pantothenate <=> ADP + D-4'-Phosphopantothenate (R03018, EC 2.7.1.33). Catalysed by type III pantothenate kinase: K3169_27295.
2. D-4'-Phosphopantothenate => (R)-4'-Phosphopantothenoyl-L-cysteine. CTP + D-4'-Phosphopantothenate + L-Cysteine <=> CMP + Diphosphate + (R)-4'-Phosphopantothenoyl-L-cysteine (R04231, EC 6.3.2.5). Catalysed by phosphopantothenoylcysteine decarboxylase / phosphopantothenate---cysteine ligase: coaBC (K3169_00760).
3. (R)-4'-Phosphopantothenoyl-L-cysteine => Pantetheine 4'-phosphate. (R)-4'-Phosphopantothenoyl-L-cysteine <=> Pantetheine 4'-phosphate + CO2 (R03269, EC 4.1.1.36). Catalysed by phosphopantothenoylcysteine decarboxylase / phosphopantothenate---cysteine ligase: coaBC.
4. Pantetheine 4'-phosphate <=> Dephospho-CoA. ATP + Pantetheine 4'-phosphate <=> Diphosphate + Dephospho-CoA (R03035, EC 2.7.7.3). Catalysed by pantetheine-phosphate adenylyltransferase: coaD (K3169_01585).
5. Dephospho-CoA => CoA. ATP + Dephospho-CoA <=> ADP + CoA (R00130, EC 2.7.1.24). Catalysed by dephospho-CoA kinase: coaE (K3169_05180).

Pantothenate biosynthesis, valine/L-aspartate => pantothenate (module M00119, partly present)
1. L-Valine <=> 3-Methyl-2-oxobutanoic acid. L-Valine + 2-Oxoglutarate <=> 3-Methyl-2-oxobutanoic acid + L-Glutamate (R01214, EC 2.6.1.42). Catalysed by branched-chain amino acid aminotransferase: K3169_07235, K3169_17305.
2. 3-Methyl-2-oxobutanoic acid => 2-Dehydropantoate. 5,10-Methylenetetrahydrofolate + 3-Methyl-2-oxobutanoic acid + H2O <=> Tetrahydrofolate + 2-Dehydropantoate (R01226, EC 2.1.2.11). Catalysed by 3-methyl-2-oxobutanoate hydroxymethyltransferase: panB (K3169_25155).
3. 2-Dehydropantoate <=> (R)-Pantoate. (R)-Pantoate + NADP+ <=> 2-Dehydropantoate + NADPH + H+ (R02472, EC 1.1.1.169). Catalysed by 2-dehydropantoate 2-reductase: K3169_05805, K3169_11655, K3169_12275.
4. New starting compound: L-Aspartate => beta-Alanine. Reaction R00489. No gene is listed for this step.
5. (R)-Pantoate + beta-Alanine => Pantothenate. ATP + (R)-Pantoate + beta-Alanine <=> AMP + Diphosphate + Pantothenate (R02473, EC 6.3.2.1). Catalysed by pantoate--beta-alanine ligase: panC (K3169_25160).

Further reactions
3-Aminopropanal => beta-Alanine. 3-Aminopropanal + NAD+ + H2O <=> beta-Alanine + NADH + H+ (R00904, EC 1.2.1.3). Catalysed by aldehyde dehydrogenase (NAD+): K3169_17570, K3169_24310, K3169_26030.
Pantetheine 4'-phosphate <=> Dephospho-CoA. Dephospho-CoA + H2O <=> Pantetheine 4'-phosphate + AMP (R03036, EC 3.6.1.9). Catalysed by nucleoside triphosphate diphosphatase: mazG (K3169_22425).
CoA + Apo-[acyl-carrier protein] => Acyl-carrier protein + Adenosine 3',5'-bisphosphate. CoA + Apo-[acyl-carrier protein] <=> Adenosine 3',5'-bisphosphate + Acyl-carrier protein (R01625, EC 2.7.8.7). Catalysed by enterobactin synthetase component D / holo-[acyl-carrier protein] synthase: K3169_22535.
Acyl-carrier protein => Pantetheine 4'-phosphate + Apo-[acyl-carrier protein]. Acyl-carrier protein + H2O <=> Pantetheine 4'-phosphate + Apo-[acyl-carrier protein] (R01623, EC 3.1.4.14). Catalysed by acyl carrier protein phosphodiesterase: K3169_05955.
Pyruvate => (S)-2-Acetolactate. (S)-2-Acetolactate + CO2 <=> 2 Pyruvate (R00226, EC 2.2.1.6). Catalysed by acetolactate synthase I/II/III large subunit: K3169_25060; acetolactate synthase I/III small subunit: ilvN (K3169_25055).
(S)-2-Acetolactate => (R)-2,3-Dihydroxy-3-methylbutanoate. (R)-2,3-Dihydroxy-3-methylbutanoate + NADP+ <=> (S)-2-Acetolactate + NADPH + H+ (R04439, EC 1.1.1.86). Catalysed by ketol-acid reductoisomerase: ilvC (K3169_25050).
(R)-2,3-Dihydroxy-3-methylbutanoate => 3-Methyl-2-oxobutanoic acid. (R)-2,3-Dihydroxy-3-methylbutanoate <=> 3-Methyl-2-oxobutanoic acid + H2O (R04441, EC 4.2.1.9). Catalysed by dihydroxy-acid dehydratase: ilvD (K3169_01535).
5,6-Dihydrouracil => 3-Ureidopropionate. 5,6-Dihydrouracil + H2O <=> 3-Ureidopropionate (R02269, EC 3.5.2.2). Catalysed by dihydropyrimidinase: hydA (K3169_01780).
3-Ureidopropionate => beta-Alanine. 3-Ureidopropionate + H2O <=> beta-Alanine + CO2 + Ammonia (R00905, EC 3.5.1.6). Catalysed by beta-ureidopropionase / N-carbamoyl-L-amino-acid hydrolase: K3169_14770, K3169_16715.
Pantetheine => Pantetheine 4'-phosphate. ATP + Pantetheine <=> ADP + Pantetheine 4'-phosphate (R02971, EC 2.7.1.33). Catalysed by type III pantothenate kinase: K3169_27295.
N-((R)-Pantothenoyl)-L-cysteine => (R)-4'-Phosphopantothenoyl-L-cysteine. ATP + N-((R)-Pantothenoyl)-L-cysteine <=> ADP + (R)-4'-Phosphopantothenoyl-L-cysteine (R04391, EC 2.7.1.33). Catalysed by type III pantothenate kinase: K3169_27295.

Other genes on the map
/: holo-[acyl-carrier protein] synthase [EC:6.3.2.14 2.7.8.7]

Modules complete in this genome
Valine/isoleucine biosynthesis, pyruvate => valine / 2-oxobutanoate => isoleucine (M00019)
Coenzyme A biosynthesis, pantothenate => CoA (M00120)
